# Protein biosynthesis > ribosome biogenesis > large ribosomal subunit (LSU) > LSU proteome > component RPL13a

Organism: Eucalyptus grandis
Source: MapMan bin assignment (PLAZA 5.0)

Genes assigned to this bin (3):
- LOC104456543 (60S ribosomal protein L13a-2)
- LOC104456030 (60S ribosomal protein L13a-3)
- LOC104414337 (60S ribosomal protein L13a-4)

Identifier: 17.1.2.1.14
Parent bin: Protein biosynthesis > ribosome biogenesis > large ribosomal subunit (LSU) > LSU proteome
